KBase model GCF_000224475.1: Propanoate metabolism
Organism: halophilic archaeon DL31
3 reactions and 2 genes.
The model file names no subsystems; reactions are grouped by the subsystem or pathway that their identifiers have in BiGG, VMH, KEGG or MetaCyc, so a group may be only a fragment of its pathway.

1. ATP:propanoate adenylyltransferase (rxn00986_c0), EC 6.2.1.1, 6.2.1.17
   PPi + Propionyladenylate => ATP + Propionate  (cytosol)
   Genes: HALAR_RS00615 and HALAR_RS09210
   KEGG R01354

2. Propanoate:CoA ligase (ADP-forming) (rxn00669_c0), EC 6.2.1.13
   ATP + CoA + Propionate <=> ADP + Phosphate + Propionyl-CoA  (cytosol)
   Genes: HALAR_RS09210 and HALAR_RS00615
   KEGG R00920

3. Propionyladenylate:CoA propionyltransferase (rxn00675_c0), EC 6.2.1.1, 6.2.1.17
   CoA + Propionyladenylate => AMP + H+ + Propionyl-CoA  (cytosol)
   Genes: HALAR_RS09210 and HALAR_RS00615
   KEGG R00926

Genes: HALAR_RS00615, HALAR_RS09210